Glycerol degradation via glycerol kinase pathway in Aspergillus tubingensis CBS 134.48

Class: Polyol metabolism. Proteins placed by automatic annotation (unreviewed entries).

Other members. Genes: ASPTUDRAFT_32592 (A0A1L9MVW2)
